A KEGG organism pathway
Organism: Hydrogenimonas sp. MAG (Prokaryotes > Bacteria > Campylobacterota > Hydrogenimonas)
Projected from a reference pathway through KEGG orthologs, so not all of it need apply to this organism.

[Reaction sequence 1 (genes listed for only part of it)]
1. D-Glucose 1-phosphate => dTDP-glucose. dTTP + D-Glucose 1-phosphate <=> Diphosphate + dTDP-glucose (R02328, EC 2.7.7.24). Catalysed by glucose-1-phosphate thymidylyltransferase: NNO_0479.
2. dTDP-glucose => dTDP-4-oxo-6-deoxy-D-glucose. dTDP-glucose <=> dTDP-4-oxo-6-deoxy-D-glucose + H2O (R06513, EC 4.2.1.46). Catalysed by dTDP-glucose 4,6-dehydratase: NNO_0478.
3. dTDP-4-oxo-6-deoxy-D-glucose => dTDP-4-dehydro-beta-L-rhamnose. Reaction R06514. No gene is listed for this step.
4. dTDP-4-dehydro-beta-L-rhamnose => dTDP-L-rhamnose. Reaction R02777. No gene is listed for this step.

This pathway is Polyketide sugar unit biosynthesis - Hydrogenimonas sp. MAG.
KEGG pathway hyo00523
Class: Metabolism > Metabolism of terpenoids and polyketides
